# Degradation of flavonoids - Alloyangia pacifica
KEGG pathway ypac00946
Organism: Alloyangia pacifica (Prokaryotes > Bacteria > Alphaproteobacteria > Alloyangia)
The steps and any description are KEGG's general ones. This genome's genes are matched to them by orthology.
Only part of this genome's gene assignments is listed here.
Class: Metabolism > Biosynthesis of other secondary metabolites

[Reactions]
  Daidzin => Daidzein. Daidzin + H2O <=> Daidzein + beta-D-Glucose (R13051, EC 3.2.1.21). Catalysed by beta-glucosidase: CEW88_07100.
  Genistin => Genistein. Genistin + H2O <=> Genistein + beta-D-Glucose (R13052, EC 3.2.1.21). Catalysed by beta-glucosidase: CEW88_07100.
  Isoquercitrin => Quercetin. Isoquercitrin + H2O <=> Quercetin + beta-D-Glucose (R13065, EC 3.2.1.21). Catalysed by beta-glucosidase: CEW88_07100.
  Naringenin 7-O-beta-D-glucoside => Naringenin. Naringenin 7-O-beta-D-glucoside + H2O <=> Naringenin + beta-D-Glucose (R13081, EC 3.2.1.21). Catalysed by beta-glucosidase: CEW88_07100.
